Riboflavin biosynthesis in Streptomyces dysideae

Class: Cofactor biosynthesis. Proteins placed by automatic annotation (unreviewed entries).

Sub-pathway: 2-hydroxy-3-oxobutyl phosphate from D-ribulose 5-phosphate
Step 1 of 1: 3,4-dihydroxy-2-butanone-4-phosphate synthase (EC 4.1.99.12); GTP cyclohydrolase II (EC 3.5.4.25). Genes: ribBA (AQJ91_24505, A0A101UXD6)
  D-ribulose 5-phosphate = (2S)-2-hydroxy-3-oxobutyl phosphate + formate + H(+) [RHEA:18457]
  GTP + 4 H2O = 2,5-diamino-6-hydroxy-4-(5-phosphoribosylamino)-pyrimidine + formate + 2 phosphate + 3 H(+) [RHEA:23704]

Sub-pathway: 5-amino-6-(D-ribitylamino)uracil from GTP
Step 1 of 4: GTP cyclohydrolase II (EC 3.5.4.25). Genes: ribA (AQJ91_47090, A0A101UPE7), ribA (AQJ91_18635, A0A101UZT8)
  GTP + 4 H2O = 2,5-diamino-6-hydroxy-4-(5-phosphoribosylamino)-pyrimidine + formate + 2 phosphate + 3 H(+) [RHEA:23704]
Step 2 of 4: diaminohydroxyphosphoribosylaminopyrimidine deaminase (EC 3.5.4.26); 5-amino-6-(5-phosphoribosylamino)uracil reductase (EC 1.1.1.193). Genes: AQJ91_18645 (A0A101UZQ2)
  2,5-diamino-6-hydroxy-4-(5-phosphoribosylamino)-pyrimidine + H2O + H(+) = 5-amino-6-(5-phospho-D-ribosylamino)uracil + NH4(+) [RHEA:21868]
  5-amino-6-(5-phospho-D-ribitylamino)uracil + NADP(+) = 5-amino-6-(5-phospho-D-ribosylamino)uracil + NADPH + H(+) [RHEA:17845]

Sub-pathway: riboflavin from 2-hydroxy-3-oxobutyl phosphate and 5-amino-6-(D-ribitylamino)uracil
Step 1 of 2: 6,7-dimethyl-8-ribityllumazine synthase (EC 2.5.1.78). Genes: ribH (AQJ91_24510, A0A101UXC7)
  (2S)-2-hydroxy-3-oxobutyl phosphate + 5-amino-6-(D-ribitylamino)uracil = 6,7-dimethyl-8-(1-D-ribityl)lumazine + phosphate + 2 H2O + H(+) [RHEA:26152]
